Protein processing in endoplasmic reticulum - Bacteroides stercoris
KEGG pathway bste04141
Organism: Bacteroides stercoris (Prokaryotes > Bacteria > Bacteroidota > Bacteroides)
Projected from a reference pathway through KEGG orthologs, so not all of it need apply to this organism.
Class: Genetic Information Processing > Folding, sorting and degradation

Genes
htpG (K6V31_03295): molecular chaperone HtpG [K04079]
K6V31_03575: Hsp20/alpha crystallin family protein [K13993]
